Amino Acid Metabolism in endosymbiont of Ridgeia piscesae
Subsystem of EMBL GEMs endosymbiont of Ridgeia piscesae, a genome-scale metabolic model of endosymbiont of Ridgeia piscesae. It holds 3 reactions and 3 genes.
The model file names no subsystems; reactions are grouped by the subsystem or pathway that their identifiers have in BiGG, VMH, KEGG or MetaCyc, so a group may be only a fragment of its pathway.

- L-Alanine + H2O + NAD+ => H+ + NADH + Ammonium + Pyruvate in the cytosol. L-alanine dehydrogenase (EC 1.4.1.1), encoded by WP_057955129.1.
- L-Glutamate 5-semialdehyde + H2O + NAD+ => L-Glutamate + 2 H+ + NADH in the cytosol. PUTA3 (EC 1.2.1.88), encoded by WP_082626777.1.
- N2-Acetyl-L-ornithine + L-Glutamate <=> N-Acetyl-L-glutamate + Ornithine in the cytosol. Ornithine transacetylase (EC 2.3.1.35), encoded by WP_057954995.1.